EMBL GEMs Streptococcus caballi DSM 19004: ATP-driven transport
Organism: Streptococcus caballi DSM 19004
3 reactions and 8 genes.
The model file names no subsystems; reactions are grouped by the subsystem or pathway that their identifiers have in BiGG, VMH, KEGG or MetaCyc, so a group may be only a fragment of its pathway.

1. L-arginine transport via ABC system (ARGabc), EC 3.6.3.21
   ATP [cytosol] + H2O [cytosol] + L-Arginine [extracellular space] -> ADP [cytosol] + L-Arginine [cytosol] + H+ [cytosol] + Phosphate [cytosol]
   Genes: WP_018363418.1 and WP_018363420.1 and WP_018365261.1

2. Raffinose transport via ABC system (import) (RAFFabc)
   ATP [cytosol] + H2O [cytosol] + Raffinose [extracellular space] -> ADP [cytosol] + H+ [cytosol] + Phosphate [cytosol] + Raffinose [cytosol]

3. L-threonine transport via ABC system (THRabc)
   ATP [cytosol] + H2O [cytosol] + L-Threonine [extracellular space] -> ADP [cytosol] + H+ [cytosol] + Phosphate [cytosol] + L-Threonine [cytosol]
   Genes: WP_018364219.1 and WP_018364220.1 and WP_018364221.1 and WP_018364222.1 and WP_018364223.1

Genes: WP_018363418.1, WP_018363420.1, WP_018365261.1, WP_018364219.1, WP_018364220.1, WP_018364221.1, WP_018364222.1, WP_018364223.1